NAD(+) biosynthesis in Crystallibacter crystallopoietes

Class: Cofactor biosynthesis. Proteins placed by automatic annotation (unreviewed entries).

Sub-pathway: iminoaspartate from L-aspartate (oxidase route)
Step 1 of 1: L-aspartate oxidase (EC 1.4.3.16). Genes: SAMN04489742_3598 (A0A1H1FR37)
  L-aspartate + O2 = iminosuccinate + H2O2 [RHEA:25876]

Sub-pathway: nicotinate D-ribonucleotide from nicotinate
Step 1 of 1: nicotinate phosphoribosyltransferase (EC 6.3.4.21). Genes: SAMN04489742_3556 (A0A1H1FNH6)
  5-phospho-alpha-D-ribose 1-diphosphate + nicotinate + ATP + H2O = nicotinate beta-D-ribonucleotide + ADP + phosphate + diphosphate [RHEA:36163]

Sub-pathway: quinolinate from L-kynurenine
Step 2 of 3: kynureninase (EC 3.7.1.3). Genes: SAMN04489742_4180 (A0A1H1GMT4)
  3-hydroxy-L-kynurenine + H2O = 3-hydroxyanthranilate + L-alanine + H(+) [RHEA:25143]
  L-kynurenine + H2O = anthranilate + L-alanine + H(+) [RHEA:16813]

Sub-pathway: quinolinate from iminoaspartate
Step 1 of 1: quinolinate synthase (EC 2.5.1.72). Genes: nadA (SAMN04489742_3597, A0A1H1FR17)
  iminosuccinate + dihydroxyacetone phosphate = quinolinate + phosphate + 2 H2O + H(+) [RHEA:25888]

Sub-pathway: nicotinate D-ribonucleotide from quinolinate
Step 1 of 1: nicotinate-nucleotide diphosphorylase (carboxylating) (EC 2.4.2.19). Genes: SAMN04489742_3599 (A0A1H1FR34)
  nicotinate beta-D-ribonucleotide + CO2 + diphosphate = quinolinate + 5-phospho-alpha-D-ribose 1-diphosphate + 2 H(+) [RHEA:12733]

Sub-pathway: deamido-NAD(+) from nicotinate D-ribonucleotide
Step 1 of 1: nicotinate-nucleotide adenylyltransferase (EC 2.7.7.18). Genes: nadD (SAMN04489742_3972, A0A1H1GBB4)
  nicotinate beta-D-ribonucleotide + ATP + H(+) = deamido-NAD(+) + diphosphate [RHEA:22860]

Sub-pathway: NAD(+) from deamido-NAD(+) (ammonia route)
Step 1 of 1: NAD(+) synthase (EC 6.3.1.5). Genes: nadE (SAMN04489742_1828, A0A1H1CB42)
  deamido-NAD(+) + NH4(+) + ATP = AMP + diphosphate + NAD(+) + H(+) [RHEA:21188]
